MapMan bin: RNA biosynthesis > RNA polymerase II-dependent transcription > transcription co-activation > SAGA complex > DUB histone deubiquitinating module > component SUS1/ENY2
Species: Oryza sativa ssp. indica
Database: MapMan bin assignment (PLAZA 5.0)
Identifier: 15.3.4.3.2.3
Parent bin: RNA biosynthesis > RNA polymerase II-dependent transcription > transcription co-activation > SAGA complex > DUB histone deubiquitinating module

Genes assigned to this bin (1):
- OsR498G0102589600.01
